# Nucleotide excision repair - Mycobacterium shigaense
KEGG pathway mshg03420
Organism: Mycobacterium shigaense (Prokaryotes > Bacteria > Actinomycetota > Mycobacterium)
Derived from the reference map by orthology, which does not show that the pathway is active here.
Class: Genetic Information Processing > Replication and repair

Nucleotide excision repair (NER) is a mechanism to recognize and repair bulky DNA damage caused by compounds, environmental carcinogens, and exposure to UV-light. In humans hereditary defects in the NER pathway are linked to at least three diseases: xeroderma pigmentosum (XP), Cockayne syndrome (CS), and trichothiodystrophy (TTD). The repair of damaged DNA involves at least 30 polypeptides within two different sub-pathways of NER known as transcription-coupled repair (TCR-NER) and global genome repair (GGR-NER). TCR refers to the expedited repair of lesions located in the actively transcribed strand of genes by RNA polymerase II (RNAP II). In GGR-NER the first step of damage recognition involves XPC-hHR23B complex together with XPE complex (in prokaryotes, uvrAB complex). The following steps of GGR-NER and TCR-NER are similar.

Genes:
- mfd (MSG_03991): transcription-repair-coupling factor [K03723; EC 5.6.2.4]
- uvrA (MSG_02307): UvrABC system protein A [K03701]
- uvrB (MSG_02300): UvrABC system protein B [K03702]
- uvrC (MSG_02097): UvrABC system protein C [K03703]
- uvrD1 (MSG_04089): ATP-dependent DNA helicase UvrD1 [K03657; EC 5.6.2.4]
- MSG_01273: ATP-dependent DNA helicase [K03657; EC 5.6.2.4]
- uvrD2 (MSG_01278): ATP-dependent DNA helicase UvrD2 [K03657; EC 5.6.2.4]
- MSG_02289: DNA polymerase I [K02335; EC 2.7.7.7]
- ligA (MSG_01556): DNA ligase A [K01972; EC 6.5.1.2]
- MSG_04187: helicase [K10843; EC 5.6.2.4]
